Organism: Putridiphycobacter roseus. Proteins placed by automatic annotation (unreviewed entries).

Member: tRNA-guanosine(34) preQ1 transglycosylase (EC 2.4.2.29). Genes: tgt (DNU06_10660, A0A2W1NBL4)
  7-aminomethyl-7-carbaguanine + guanosine(34) in tRNA = 7-aminomethyl-7-carbaguanosine(34) in tRNA + guanine [RHEA:24104]
Member: S-adenosylmethionine:tRNA ribosyltransferase-isomerase (EC 2.4.99.17). Genes: queA (DNU06_14340, A0A2W1NAS4)
  7-aminomethyl-7-carbaguanosine(34) in tRNA + S-adenosyl-L-methionine = epoxyqueuosine(34) in tRNA + adenine + L-methionine + 2 H(+) [RHEA:32155]
Member: epoxyqueuosine reductase (EC 1.17.99.6). Genes: queG (DNU06_03485, A0A2W1NIM5)
  epoxyqueuosine(34) in tRNA + AH2 = queuosine(34) in tRNA + A + H2O [RHEA:32159]

Pathway: tRNA-queuosine biosynthesis (trna modification) in Putridiphycobacter roseus.
